Purine salvage in Candidatus Roizmanbacteria bacterium

Genome GCA_016700135.1 (Other_Bacteria); 1 of 5 orthologous groups present.

- Hpt1, Hypoxanthine phosphoribosyltransferase (COG2236; EC  2.4.2.8;EC 2.4.2.22): IPM65_07200 (QQS43890.1, 185 aa)
Not found in this genome: DeoD (COG0813), XapA (COG0005), Apt (COG0503), HptA (COG0634)
